Glutathione biosynthesis in Trichoderma longibrachiatum ATCC 18648

Class: Sulfur metabolism. Proteins placed by automatic annotation (unreviewed entries).

Sub-pathway: glutathione from L-cysteine and L-glutamate
Step 1 of 2: glutamate--cysteine ligase (EC 6.3.2.2). Genes: M440DRAFT_63100 (A0A2T4CHB7)
  L-cysteine + L-glutamate + ATP = gamma-L-glutamyl-L-cysteine + ADP + phosphate + H(+) [RHEA:13285]
Step 2 of 2: glutathione synthase (EC 6.3.2.3). Genes: M440DRAFT_1387646 (A0A2T4CHZ1)
  gamma-L-glutamyl-L-cysteine + glycine + ATP = glutathione + ADP + phosphate + H(+) [RHEA:13557]

Not placed at a step:
Other members. Genes: M440DRAFT_1323559 (A0A2T4CHI7)
